One subsystem of EMBL GEMs Blastopirellula marina DSM 3645, a genome-scale metabolic model of Blastopirellula marina DSM 3645: 19 reactions and 21 genes.
The model file names no subsystems; reactions are grouped by the subsystem or pathway that their identifiers have in BiGG, VMH, KEGG or MetaCyc, so a group may be only a fragment of its pathway.

1. Arsenate reductase, EC 1.20.4.1
   Arsenate + 2 Reduced glutathione → Arsenite + Oxidized glutathione + H2O  (cytosol)
   Genes: WP_002650255.1

2. Calcium / sodium antiporter (1:1)
   Calcium [cytosol] + Sodium [periplasm] ⇌ Sodium [cytosol] + Calcium [periplasm]
   Genes: WP_040353049.1

3. Cadmium (+2) transport in via permease (no H+)
   Cadmium [periplasm] → Cadmium [cytosol]

4. Chloride transport out via proton antiport (2:1) (periplasm)
   H+ [cytosol] + 2 Chloride [periplasm] → 2 Chloride [cytosol] + H+ [periplasm]

5. Cuprous Oxidase (Cu+1), EC 1.16.3
   4 Cu+ + 4 H+ + O2 → 4 Cu2+ + 2 H2O  (periplasm)
   Genes: WP_002651199.1

6. Copper transport in via permease (no H+)
   Cu2+ [periplasm] → Cu2+ [cytosol]

7. Iron (II) transport via ABC system (periplasm)
   ATP [cytosol] + H2O [cytosol] + Fe2+ [periplasm] → ADP [cytosol] + Fe2+ [cytosol] + H+ [cytosol] + Phosphate [cytosol]
   Genes: WP_002655917.1

8. Iron (II) transport in via proton symport (periplasm)
   Fe2+ [periplasm] + H+ [periplasm] → Fe2+ [cytosol] + H+ [cytosol]
   Genes: WP_002653791.1

9. Ferroxidase, EC 1.16.3.1
   4 Fe2+ + 4 H+ + O2 → 4 Fe3+ + 2 H2O  (periplasm)
   Genes: WP_002651199.1

10. Magnesium (Mg+2) ABC transporter (ubtake, periplasm), EC 3.6.3.2
   ATP [cytosol] + H2O [cytosol] + Magnesium [periplasm] → ADP [cytosol] + H+ [cytosol] + Magnesium [cytosol] + Phosphate [cytosol]
   Genes: WP_002650741.1 or WP_002651068.1 or WP_002653290.1

11. Molybdate transport via ABC system (periplasm), EC 3.6.3.29
   ATP [cytosol] + H2O [cytosol] + Molybdate [periplasm] → ADP [cytosol] + H+ [cytosol] + Molybdate [cytosol] + Phosphate [cytosol]
   Genes: WP_002653088.1 and WP_002653089.1 and WP_002653090.1

12. Sodium transport out via proton antiport (cytoplasm to periplasm)
   Sodium [cytosol] + H+ [periplasm] → H+ [cytosol] + Sodium [periplasm]
   Genes: WP_002650180.1 or WP_002652186.1

13. Ammonia reversible transport (periplasm)
   Ammonium [periplasm] ⇌ Ammonium [cytosol]
   Genes: WP_002651133.1 (can also be spontaneous)

14. Nitrate transport in via nitrite antiport (periplasm)
   Nitrite [cytosol] + Nitrate [periplasm] → Nitrate [cytosol] + Nitrite [periplasm]

15. O2 transport via diffusion (periplasm)
   O2 [periplasm] ⇌ O2 [cytosol]
   Genes: none (spontaneous)

16. Phosphate transport via ABC system (uptake, periplasm), EC 3.6.3.27
   ATP [cytosol] + H2O [cytosol] + Phosphate [periplasm] → ADP [cytosol] + H+ [cytosol] + 2 Phosphate [cytosol]
   Genes: WP_002651015.1 and WP_002651018.1 and WP_050769307.1 and WP_081444905.1

17. Sulfate transport via ABC system (periplasm), EC 3.6.3.25
   ATP [cytosol] + H2O [cytosol] + Sulfate [periplasm] → ADP [cytosol] + H+ [cytosol] + Phosphate [cytosol] + Sulfate [cytosol]
   Genes: WP_002653088.1 and WP_002653089.1 and WP_002653090.1

18. Potassium transport in via proton symport (periplasm)
   H+ [periplasm] + Potassium [periplasm] → H+ [cytosol] + Potassium [cytosol]
   Genes: WP_002650881.1 or WP_040351580.1

19. Potassium transport out via proton antiport (periplasm)
   Potassium [cytosol] + H+ [periplasm] → H+ [cytosol] + Potassium [periplasm]
   Genes: WP_002655728.1

Genes: WP_002650255.1, WP_040353049.1, WP_002651199.1, WP_002655917.1, WP_002653791.1, WP_002650881.1, WP_040351580.1, WP_002655728.1, WP_002650741.1, WP_002651068.1, WP_002653290.1, WP_002653088.1, WP_002653089.1, WP_002653090.1, WP_002650180.1, WP_002652186.1, WP_002651133.1, WP_002651015.1, WP_002651018.1, WP_050769307.1, WP_081444905.1

Subsystem: Inorganic Ion Transport and Metabolism